S-adenosyl-L-methionine biosynthesis in Myroides phaeus

Class: Amino-acid biosynthesis. Proteins placed by automatic annotation (unreviewed entries).

Sub-pathway: S-adenosyl-L-methionine from L-methionine
Step 1 of 1: methionine adenosyltransferase (EC 2.5.1.6). Genes: metK (SAMN05421818_1222, A0A1G8G2G2)
  L-methionine + ATP + H2O = S-adenosyl-L-methionine + phosphate + diphosphate [RHEA:21080]
